MapMan bin: Multi-process regulation > phosphatidylinositol and inositol phosphate system > biosynthesis > inositol phosphate kinase activities > bifunctional inositol pyrophosphate kinase and phosphatase (VIP)
Species: Capsicum annuum
Database: MapMan bin assignment (PLAZA 5.0)
Identifier: 27.5.1.5.5
Parent bin: Multi-process regulation > phosphatidylinositol and inositol phosphate system > biosynthesis > inositol phosphate kinase activities

Genes assigned to this bin (2):
- CAN.G206.106
- CAN.G61.36
